A KEGG organism pathway
Organism: Halosimplex litoreum (Prokaryotes > Archaea > Methanobacteriota > Halosimplex)
Projected from a reference pathway through KEGG orthologs, so not all of it need apply to this organism.

## Reaction sequence 1
1) Nitrate <=> Nitrite. Nitrite + Acceptor + H2O <=> Nitrate + Reduced acceptor (R00798, EC 1.7.99.-). Catalysed by nitrate reductase / nitrite oxidoreductase, alpha subunit: I7X12_02820; nitrate reductase / nitrite oxidoreductase, beta subunit: I7X12_02815; assimilatory nitrate reductase catalytic subunit: I7X12_11420.
2) Nitrite => Ammonia. Ammonia + 2 H2O + 6 Oxidized ferredoxin <=> Nitrite + 6 Reduced ferredoxin + 6 H+ (R00790, EC 1.7.7.1). Catalysed by ferredoxin-nitrite reductase: I7X12_08215, I7X12_11405.

## Further reactions
Nitrite => Nitric oxide. Nitric oxide + H2O + Ferricytochrome c <=> Nitrite + Ferrocytochrome c + H+ (R00783, EC 1.7.2.1). Catalysed by nitrite reductase (NO-forming): nirK (I7X12_09625).
Nitrite => Nitric oxide. Nitric oxide + H2O + Oxidized azurin <=> Nitrite + Reduced azurin + H+ (R00785, EC 1.7.2.1). Catalysed by nitrite reductase (NO-forming): nirK.
Nitrate => Nitrite. Nitrate + Hydroquinone <=> Nitrite + Quinone + H2O (R09497, EC 1.7.5.1). Catalysed by nitrate reductase / nitrite oxidoreductase, alpha subunit: I7X12_02820; nitrate reductase / nitrite oxidoreductase, beta subunit: I7X12_02815.
Ammonia => L-Glutamine. ATP + L-Glutamate + Ammonia <=> ADP + Orthophosphate + L-Glutamine (R00253, EC 6.3.1.2). Catalysed by glutamine synthetase: glnA (I7X12_08545).
L-Glutamine => L-Glutamate. 2 L-Glutamate + 2 Oxidized ferredoxin <=> L-Glutamine + 2-Oxoglutarate + 2 Reduced ferredoxin + 2 H+ (R00021, EC 1.4.7.1). Catalysed by glutamate synthase (ferredoxin): gltB (I7X12_01920).
L-Glutamate <=> Ammonia. L-Glutamate + NAD+ + H2O <=> 2-Oxoglutarate + Ammonia + NADH + H+ (R00243, EC 1.4.1.3). Catalysed by glutamate dehydrogenase (NAD(P)+): I7X12_01915, I7X12_02275, I7X12_17990.
L-Glutamate <=> Ammonia. L-Glutamate + NADP+ + H2O <=> 2-Oxoglutarate + Ammonia + NADPH + H+ (R00248, EC 1.4.1.3). Catalysed by glutamate dehydrogenase (NAD(P)+): I7X12_01915, I7X12_02275, I7X12_17990.
CO2 => HCO3-. HCO3- + H+ <=> CO2 + H2O (R10092, EC 4.2.1.1). Catalysed by carbonic anhydrase: I7X12_19675.

## Other genes on the map
I7X12_11415: MFS transporter [K02575]

This pathway is Nitrogen metabolism - Halosimplex litoreum.
KEGG pathway hlt00910
Class: Metabolism > Energy metabolism

## Modules complete in this genome
Assimilatory nitrate reduction, nitrate => ammonia (M00531)
